CDP-diacylglycerol biosynthesis in Streptococcus hillyeri

Class: Phospholipid metabolism. Proteins placed by automatic annotation (unreviewed entries).

Sub-pathway: CDP-diacylglycerol from sn-glycerol 3-phosphate
Step 3 of 3: phosphatidate cytidylyltransferase (EC 2.7.7.41). Genes: EAF07_09595 (A0A3L9DNH8)
  a 1,2-diacyl-sn-glycero-3-phosphate + CTP + H(+) = a CDP-1,2-diacyl-sn-glycerol + diphosphate [RHEA:16229]
